AA1G00053 targets
Aethionema arabicum, PlantRegMap

Method: promoter motif matches that lie in conserved elements or pass the FunTFBS conservation filter

Targets with a functional binding site (FunTFBS) (100):
AA97G00039, AA19G00324, AA32G00448, AA30G00146, AA39G00454, AA31G00510, AA26G00769, AA224G00007, AA15G00322, AA53G01341, AA26G00281, AA97G00038, AA53G00827, AA1G00061, AA38G00039, AA19G00489, AA369G00004, AA32G00097, AA119G00011, AA751G00002, AA53G01216, AA586G00002, AA19G00411, AA39G00795, AA32G00447,
AA112G00017, AA49G00048, AA29G00306, AA26G00670, AA30G00330, AA1G00124, AA120G00013, AA29G00250, AA36G00058, AA39G00633, AA102G00257, AA183G00005, AA31G00511, AA61G00593, AA26G00664, AA40G00494, AA21G00284, AA15G00100, AA65G00325, AA27G00012, AA31G00282, AA53G00900, AA33G00311, AA25G00147, AA26G00665,
AA32G01169, AA10G00473, AA7G00124, AA53G00391, AA102G00003, AA32G00133, AA57G00085, AA7G00150, AA27G00011, AA107G00003, AA31G00172, AA30G00098, AA9G00195, AA8G00011, AA32G00187, AA26G00253, AA46G00181, AA29G00245, AA31G00801, AA25G00146, AA616G00001, AA398G00001, AA46G00086, AA69G00004, AA102G00004,
AA2G00219, AA33G00086, AA32G00521, AA21G00246, AA53G00855, AA5G00197, AA92G00007, AA31G00473, AA10G00372, AA39G00058, AA9G00110, AA39G00634, AA27G00204, AA8G00058, AA21G00383, AA9G00115, AA102G00183, AA32G00376, AA18G00051, AA53G01390, AA18G00229, AA123G00049, AA32G00117, AA32G00279, AA31G00231

Targets with a motif in a conserved element (474):
AA30G00178, AA19G00274, AA21G00280, AA4G00316, AA31G00233, AA30G00144, AA16G00084, AA32G01230, AA3G00284, AA8G00067, AA91G00011, AA32G00345, AA26G00615, AA56G00050, AA53G01401, AA26G00166, AA44G00058, AA52G00029, AA15G00279, AA6G00059, AA87G00299, AA31G00354, AA44G00535, AA57G00026, AA14G00010,
AA32G00022, AA26G00139, AA26G00145, AA29G00208, AA189G00002, AA139G00015, AA57G00047, AA15G00173, AA13G00006, AA20G00093, AA709G00001, AA8G00196, AA19G00313, AA41G00005, AA9G00010, AA31G00796, AA4G00169, AA5G00243, AA65G00253, AA4G00078, AA4G00156, AA39G00420, AA11G00031, AA9G00076, AA40G00659,
AA19G00325, AA4G00263, AA53G01423, AA31G00090, AA29G00260, AA1G00048, AA3G00144, AA15G00099, AA19G00085, AA26G00250, AA27G00119, AA131G00008, AA37G00059, AA54G00342, AA53G00218, AA39G00658, AA39G00816, AA21G00278, AA20G00105, AA40G00579, AA57G00499, AA32G01194, AA53G00434, AA32G00530, AA20G00092,
AA53G01412, AA974G00001, AA31G00322, AA67G00004, AA305G00005, AA54G00045, AA3G00232, AA20G00123, AA3G00234, AA4G00163, AA155G00005, AA65G00282, AA19G00438, AA53G00023, AA40G00101, AA29G00313, AA44G00444, AA20G00121, AA57G00025, AA40G00483, AA102G00170, AA40G00597, AA32G01173, AA32G00594, AA40G00126,
AA31G00581, AA32G00256, AA32G00257, AA32G00358, AA195G00004, AA10G00232, AA53G00433, AA26G00213, AA31G00032, AA39G00373, AA65G00295, AA32G00964, AA8G00038, AA53G00463, AA32G00373, AA625G00002, AA39G00283, AA15G00135, AA35G00060, AA31G00755, AA26G00159, AA72G00028, AA154G00012, AA96G00032, AA21G00450,
AA53G00757, AA27G00118, AA22G00052, AA16G00024, AA26G00150, AA26G00560, AA18G00187, AA9G00064, AA5G00238, AA111G00006, AA26G00059, AA60G00207, AA39G00184, AA40G00251, AA19G00328, AA31G00551, AA61G00109, AA31G00816, AA18G00231, AA39G00263, AA4G00307, AA10G00292, AA22G00076, AA93G00168, AA4G00322,
AA57G00250, AA26G00604, AA157G00001, AA39G00098, AA44G00429, AA47G00031, AA54G00194, AA7G00079, AA60G00198, AA40G00197, AA6G00325, AA32G01012, AA61G00248, AA32G00929, AA30G00128, AA8G00317, AA135G00012, AA64G00019, AA33G00243, AA44G00188, AA172G00004, AA26G00125, AA13G00055, AA17G00062, AA45G00033,
AA26G00821, AA33G00081, AA40G00292, AA4G00043, AA19G00033, AA101G00004, AA39G00416, AA10G00231, AA53G00744, AA13G00045, AA21G00239, AA32G00428, AA12G00058, AA21G00301, AA52G00028, AA11G00098, AA15G00265, AA96G00065, AA26G00233, AA39G00701, AA40G00216, AA25G00086, AA1036G00004, AA87G00294, AA11G00021,
AA20G00122, AA37G00058, AA54G00303, AA53G00728, AA30G00217, AA57G00048, AA8G00241, AA2G00066, AA32G00835, AA21G00032, AA40G00139, AA44G00536, AA44G00657, AA21G00418, AA87G00312, AA2G00150, AA30G00130, AA11G00050, AA26G00001, AA53G01038, AA100G00006, AA5G00239, AA2G00218, AA468G00004, AA61G00155,
AA1G00110, AA32G00801, AA102G00315, AA39G00313, AA26G00394, AA30G00036, AA30G00293, AA78G00037, AA19G00213, AA94G00008, AA23G00098, AA61G00429, AA38G00030, AA15G00139, AA10G00380, AA4G00077, AA65G00146, AA87G00229, AA46G00207, AA10G00017, AA40G00044, AA109G00007, AA60G00054, AA33G00224, AA21G00042,
AA57G00045, AA102G00251, AA26G00541, AA3G00017, AA78G00026, AA39G00668, AA39G00787, AA26G00566, AA11G00051, AA31G00615, AA39G00257, AA30G00129, AA5G00058, AA40G00486, AA19G00420, AA89G00004, AA96G00164, AA26G00227, AA139G00016, AA53G01173, AA32G00341, AA3G00282, AA290G00006, AA39G00174, AA57G00129,
AA89G00005, AA60G00187, AA37G00056, AA87G00226, AA32G00673, AA53G00276, AA6G00143, AA40G00477, AA53G00473, AA26G00571, AA13G00073, AA60G00248, AA67G00035, AA27G00013, AA5G00161, AA30G00179, AA37G00034, AA89G00016, AA44G00203, AA12G00011, AA39G00467, AA44G00059, AA29G00200, AA10G00072, AA31G00346,
AA170G00002, AA64G00020, AA16G00004, AA55G00047, AA30G00138, AA454G00002, AA26G00744, AA69G00009, AA79G00049, AA40G00116, AA52G00007, AA57G00434, AA10G00470, AA60G00196, AA44G00704, AA53G01323, AA27G00120, AA8G00054, AA61G00154, AA6G00060, AA54G00044, AA4G00309, AA10G00208, AA32G00078, AA26G00122,
AA19G00229, AA21G00059, AA14G00104, AA53G01373, AA44G00307, AA39G00410, AA54G00355, AA53G00560, AA40G00513, AA65G00183, AA214G00009, AA40G00475, AA44G00435, AA31G00732, AA53G00801, AA30G00291, AA102G00046, AA10G00339, AA53G01029, AA35G00057, AA53G01004, AA44G00477, AA45G00034, AA69G00027, AA10G00112,
AA53G00761, AA34G00044, AA60G00060, AA4G00148, AA32G01197, AA53G00729, AA96G00120, AA466G00003, AA32G00011, AA61G00490, AA19G00212, AA26G00352, AA32G01098, AA19G00130, AA10G00284, AA1G00134, AA60G00082, AA5G00039, AA33G00345, AA3G00258, AA196G00001, AA5G00237, AA13G00019, AA102G00056, AA4G00245,
AA29G00170, AA4G00136, AA7G00065, AA27G00121, AA40G00036, AA31G00302, AA38G00075, AA24G00028, AA9G00005, AA57G00251, AA20G00106, AA57G00350, AA40G00400, AA32G00558, AA321G00003, AA60G00287, AA21G00454, AA5G00092, AA46G00134, AA34G00049, AA31G00287, AA61G00210, AA61G00660, AA1G00158, AA31G00369,
AA20G00124, AA87G00300, AA93G00058, AA3G00039, AA76G00005, AA40G00624, AA70G00027, AA39G00603, AA32G00559, AA11G00146, AA20G00072, AA29G00242, AA31G00733, AA33G00226, AA32G01039, AA46G00107, AA33G00128, AA65G00193, AA4G00093, AA190G00008, AA40G00647, AA102G00121, AA61G00286, AA32G00236, AA61G00283,
AA40G00073, AA31G00100, AA60G00193, AA46G00193, AA20G00125, AA32G00631, AA380G00002, AA57G00396, AA26G00426, AA8G00257, AA131G00050, AA46G00051, AA32G00834, AA3G00285, AA63G00029, AA40G00668, AA36G00024, AA77G00034, AA109G00019, AA32G00730, AA19G00061, AA46G00189, AA31G00099, AA10G00291, AA21G00475,
AA9G00063, AA31G00462, AA40G00190, AA124G00017, AA16G00068, AA40G00476, AA53G00775, AA37G00057, AA31G00209, AA31G00298, AA40G00544, AA102G00119, AA53G00886, AA55G00035, AA88G00017, AA39G00326, AA44G00263, AA26G00805, AA1035G00001, AA380G00001, AA5G00156, AA31G00463, AA53G01304, AA111G00002
